D-alanine biosynthesis in Legionella antarctica

Class: Amino-acid biosynthesis. Proteins placed by automatic annotation (unreviewed entries).

Sub-pathway: D-alanine from L-alanine
Step 1 of 1: alanine racemase (EC 5.1.1.1). Genes: alr (TUM19329_12680, A0A6F8T416)
  L-alanine = D-alanine [RHEA:20249]
